# Ribosome - Campylobacter iguaniorum
KEGG pathway caj03010
Organism: Campylobacter iguaniorum (Prokaryotes > Bacteria > Campylobacterota > Campylobacter)
Projected from a reference pathway through KEGG orthologs, so not all of it need apply to this organism.
Class: Genetic Information Processing > Translation

[Genes]
* rpsA (CIG1485E_1276): 30S ribosomal protein S1 [K02945]
* rpsB (CIG1485E_1438): 30S ribosomal protein S2 [K02967]
* rpsC (CIG1485E_0086): 30S ribosomal protein S3 [K02982]
* rpsD (CIG1485E_0105): 30S ribosomal protein S4 [K02986]
* rpsE (CIG1485E_0097): 30S ribosomal protein S5 [K02988]
* rpsF (CIG1485E_1176): 30S ribosomal protein S6 [K02990]
* rpsG (CIG1485E_1325): 30S ribosomal protein S7 [K02992]
* rpsH (CIG1485E_0094): 30S ribosomal protein S8 [K02994]
* rpsI (CIG1485E_0447): 30S ribosomal protein S9 [K02996]
* rpsJ (CIG1485E_0079): 30S ribosomal protein S10 [K02946]
* rpsK (CIG1485E_0104): 30S ribosomal protein S11 [K02948]
* rpsL (CIG1485E_1326): 30S ribosomal protein S12 [K02950]
* rpsM (CIG1485E_0103): 30S ribosomal protein S13 [K02952]
* rpsN (CIG1485E_0093): 30S ribosomal protein S14 [K02954]
* rpsO (CIG1485E_1145): 30S ribosomal protein S15 [K02956]
* rpsP (CIG1485E_0744): 30S ribosomal protein S16 [K02959]
* rpsQ (CIG1485E_0089): 30S ribosomal protein S17 [K02961]
* rpsR (CIG1485E_1178): 30S ribosomal protein S18 [K02963]
* rpsS (CIG1485E_0084): 30S ribosomal protein S19 [K02965]
* rpsT (CIG1485E_1604): 30S ribosomal protein S20 [K02968]
* rpsU (CIG1485E_0136): 30S ribosomal protein S21 [K02970]
* rplA (CIG1485E_1331): 50S ribosomal protein L1 [K02863]
* rplB (CIG1485E_0083): 50S ribosomal protein L2 [K02886]
* rplC (CIG1485E_0080): 50S ribosomal protein L3 [K02906]
* rplD (CIG1485E_0081): 50S ribosomal protein L4 [K02926]
* rplE (CIG1485E_0092): 50S ribosomal protein L5 [K02931]
* rplF (CIG1485E_0095): 50S ribosomal protein L6 [K02933]
* rplL (CIG1485E_1329): 50S ribosomal protein L7/L12 [K02935]
* rplI (CIG1485E_0906): 50S ribosomal protein L9 [K02939]
* rplJ (CIG1485E_1330): 50S ribosomal protein L10 [K02864]
* rplK (CIG1485E_1332): 50S ribosomal protein L11 [K02867]
* rplM (CIG1485E_0446): 50S ribosomal protein L13 [K02871]
* rplN (CIG1485E_0090): 50S ribosomal protein L14 [K02874]
* rplO (CIG1485E_0098): 50S ribosomal protein L15 [K02876]
* rplP (CIG1485E_0087): 50S ribosomal protein L16 [K02878]
* rplQ (CIG1485E_0107): 50S ribosomal protein L17 [K02879]
* rplR (CIG1485E_0096): 50S ribosomal protein L18 [K02881]
* rplS (CIG1485E_0748): 50S ribosomal protein L19 [K02884]
* rplT (CIG1485E_0126): 50S ribosomal protein L20 [K02887]
* rplU (CIG1485E_1488): 50S ribosomal protein L21 [K02888]
* rplV (CIG1485E_0085): 50S ribosomal protein L22 [K02890]
* rplW (CIG1485E_0082): 50S ribosomal protein L23 [K02892]
* rplX (CIG1485E_0091): 50S ribosomal protein L24 [K02895]
* rplY (CIG1485E_0350): 50S ribosomal protein L25 [K02897]
* rpmA (CIG1485E_1487): 50S ribosomal protein L27 [K02899]
* rpmB (CIG1485E_0887): 50S ribosomal protein L28 [K02902]
* rpmC (CIG1485E_0088): 50S ribosomal protein L29 [K02904]
* rpmE (CIG1485E_0299): 50S ribosomal protein L31 [K02909]
* rpmF (CIG1485E_0250): 50S ribosomal protein L32 [K02911]
* rpmG (CIG1485E_1336): 50S ribosomal protein L33 [K02913]
* rpmH (CIG1485E_0601): 50S ribosomal protein L34 [K02914]
* rpmI (CIG1485E_0127): 50S ribosomal protein L35 [K02916]
* rpmJ (CIG1485E_0102): 50S ribosomal protein L36 [K02919]
* CIG1485E_0166: 16S ribosomal RNA [K01977]
* CIG1485E_0581: 16S ribosomal RNA [K01977]
* CIG1485E_0649: 16S ribosomal RNA [K01977]
* CIG1485E_0168: 23S ribosomal RNA [K01980]
* CIG1485E_0651: 23S ribosomal RNA [K01980]
* CIG1485E_0583: 23S ribosomal RNA [K01980]
* CIG1485E_0169: 5S ribosomal RNA [K01985]
* CIG1485E_0584: 5S ribosomal RNA [K01985]
* CIG1485E_0652: 5S ribosomal RNA [K01985]
